Glycolysis in Lacunisphaera limnophila

Class: Carbohydrate degradation. Proteins placed by automatic annotation (unreviewed entries).

Sub-pathway: D-glyceraldehyde 3-phosphate and glycerone phosphate from D-glucose
Step 2 of 4: glucose-6-phosphate isomerase (EC 5.3.1.9). Genes: pgi (Verru16b_03127, A0A1D8AYP7)
  alpha-D-glucose 6-phosphate = beta-D-fructose 6-phosphate [RHEA:11816]
Step 3 of 4: diphosphate--fructose-6-phosphate 1-phosphotransferase (EC 2.7.1.90). Genes: pfp_1 (Verru16b_01237, A0A1D8ATK0), pfp_2 (Verru16b_02257, A0A1D8AWB1)
  beta-D-fructose 6-phosphate + diphosphate = beta-D-fructose 1,6-bisphosphate + phosphate + H(+) [RHEA:13613]

Sub-pathway: D-glyceraldehyde 3-phosphate from glycerone phosphate
Step 1 of 1: triose-phosphate isomerase (EC 5.3.1.1). Genes: pgk (Verru16b_02233, A0A1D8AW97)
  D-glyceraldehyde 3-phosphate = dihydroxyacetone phosphate [RHEA:18585]

Sub-pathway: pyruvate from D-glyceraldehyde 3-phosphate
Step 2 of 5: phosphoglycerate kinase (EC 2.7.2.3). Genes: pgk (Verru16b_02232, A0A1D8AWA5)
  (2R)-3-phosphoglycerate + ATP = (2R)-3-phospho-glyceroyl phosphate + ADP [RHEA:14801]
Step 3 of 5: phosphoglycerate mutase (2,3-diphosphoglycerate-dependent) (EC 5.4.2.11); phosphoglycerate mutase (2,3-diphosphoglycerate-independent) (EC 5.4.2.12). Genes: gpmI (Verru16b_02501, A0A1D8AX18)
  (2R)-2-phosphoglycerate = (2R)-3-phosphoglycerate [RHEA:15901]
Step 4 of 5: phosphopyruvate hydratase (EC 4.2.1.11). Genes: eno (Verru16b_03363, A0A1D8AZE4)
  (2R)-2-phosphoglycerate = phosphoenolpyruvate + H2O [RHEA:10164]
Step 5 of 5: pyruvate kinase (EC 2.7.1.40). Genes: pyk_1 (Verru16b_00544, A0A1D8ARL4), pyk_2 (Verru16b_00754, A0A1D8AS26)
  pyruvate + ATP = phosphoenolpyruvate + ADP + H(+) [RHEA:18157]
